# Protein modification > phosphorylation > TKL protein kinase superfamily > G-Lectin protein kinase families > protein kinase (SD-1)

Organism: Davidia involucrata
Source: MapMan bin assignment (PLAZA 5.0)

Genes assigned to this bin (3):
- Dinv40452
- Dinv17867
- Dinv22344

Identifier: 18.4.1.24.1
Parent bin: Protein modification > phosphorylation > TKL protein kinase superfamily > G-Lectin protein kinase families
